MapMan bin: Chromatin organisation > post-translational histone modification > PRC1 bifunctional histone ubiquitination and methylation reader complex > core components > regulatory component EMF1
Species: Salvia bowleyana
Database: MapMan bin assignment (PLAZA 5.0)
Identifier: 12.3.6.1.3
Parent bin: Chromatin organisation > post-translational histone modification > PRC1 bifunctional histone ubiquitination and methylation reader complex > core components

Genes assigned to this bin (2):
- SalBow1G4226
- SalBow4G0344
